Organism: Trichococcus palustris. Proteins placed by automatic annotation (unreviewed entries).

Sub-pathway: (S)-malate from fumarate
Step 1 of 1: fumarate hydratase (EC 4.2.1.2). Genes: fumC (Tpal_1350, A0A143YHU8)
  (S)-malate = fumarate + H2O [RHEA:12460]

Sub-pathway: isocitrate from oxaloacetate
Step 1 of 2: citrate synthase (unknown stereospecificity) (EC 2.3.3.16); citrate (Si)-synthase (EC 2.3.3.1). Genes: Tpal_306 (A0A143Y8S1)
  oxaloacetate + acetyl-CoA + H2O = citrate + CoA + H(+) [RHEA:16845]
Step 2 of 2: aconitate hydratase (EC 4.2.1.3). Genes: Tpal_305 (A0A143Y7S1), Tpal_988 (A0A143YGM7)
  citrate = D-threo-isocitrate [RHEA:10336]

Pathway: tricarboxylic acid cycle (carbohydrate metabolism) in Trichococcus palustris.
